One subsystem of 488730.15 (emmamglass/ProbioticsAndWomensHealth), a genome-scale metabolic model of Burkholderia arboris: 12 reactions and 23 genes.
The model file names no subsystems; reactions are grouped by the subsystem or pathway that their identifiers have in BiGG, VMH, KEGG or MetaCyc, so a group may be only a fragment of its pathway.
Identifiers like bgz:XH91_13140 are KEGG genes, often of other species, which seem to stand in for this genome's matching genes.

- (2-Naphthyl)methanol + NAD <=> 2-Naphthaldehyde + NADH + H+ in the cytosol. Alcohol:Nad+ Oxidoreductase (EC 1.1.1.1), encoded by bgz:XH91_13140 or cpra:CPter91_4523 or tuz:TUZN_2066 or bul:BW21_1944 or reh:H16_B1699 or bpe:BP0777 or ene:ENT_01630 or esi:Exig_1536 or bcj:BCAM1109 or atu:Atu5240 or paj:PAJ_1939 or atu:Atu1595 or bur:Bcep18194_A5935 or jar:G7057_08870 or bxe:Bxe_C1266.
- 1-Naphthalenemethanol + NAD <=> 1-Naphthaldehyde + NADH + H+ in the cytosol. 1-Hydroxymethylnaphthalene:Nad+ Oxidoreductase (EC 1.1.1.1), encoded by bgz:XH91_13140 or cpra:CPter91_4523 or tuz:TUZN_2066 or bul:BW21_1944 or reh:H16_B1699 or bpe:BP0777 or ene:ENT_01630 or esi:Exig_1536 or bcj:BCAM1109 or atu:Atu5240 or paj:PAJ_1939 or atu:Atu1595 or bur:Bcep18194_A5935 or jar:G7057_08870 or bxe:Bxe_C1266.
- 2-Methylnaphthalene + NADH + O2 + H+ => cis-1,2-Dihydroxy-1,2-dihydro-7-methylnaphthalene + NAD in the cytosol. naphthalene,NADH:oxygen oxidoreductase (1,2-hydroxylating) (EC 1.14.12.12), encoded by bpyr:ABD05_24790 or vpe:Varpa_2932.
- 1-Methylnaphthalene + NADH + O2 + H+ => cis-1,2-Dihydroxy-1,2-dihydro-8-methylnaphthalene + NAD in the cytosol. naphthalene,NADH:oxygen oxidoreductase (1,2-hydroxylating) (EC 1.14.12.12), encoded by bpyr:ABD05_24790 or vpe:Varpa_2932.
- NADH + O2 + H+ + (2-Naphthyl)methanol => cis-1,2-Dihydroxy-1,2-dihydro-7-hydroxymethylnaphthalene + NAD in the cytosol. naphthalene,NADH:oxygen oxidoreductase (1,2-hydroxylating) (EC 1.14.12.12), encoded by bpyr:ABD05_24790 or vpe:Varpa_2932.
- SALC + NADPH + O2 + H+ => H2O + NADP + Gentisate in the cytosol. Salicylate,Nadph:Oxygen Oxidoreductase (5-Hydroxylating) (EC 1.14.13.-), encoded by bpyr:ABD05_24790 or bpyr:ABD05_24785 or vpe:Varpa_2932 or bpyr:ABD05_24780.
- NADH + O2 + H+ + SALC => H2O + NAD + Gentisate in the cytosol. rxn07523 (EC 1.14.13.-, 1.14.13.172), encoded by bpyr:ABD05_24790 or bpyr:ABD05_24785 or vpe:Varpa_2932 or bpyr:ABD05_24780.
- Naphthalene + NADH + O2 + H+ => cis-1,2-Dihydronaphthalene-1,2-diol + NAD in the cytosol. naphthalene,NADH:oxygen oxidoreductase (1,2-hydroxylating) (EC 1.14.12.12), encoded by bpyr:ABD05_24790 or vpe:Varpa_2932.
- trans-O-Hydroxybenzylidenepyruvate => 2-Hydroxychromene-2-carboxylate in the cytosol. 2-hydroxy-2H-chromene-2-carboxylate-(3E)-4-(2-hydroxyphenyl)-2-oxobut-3-enoate isomerase (EC 5.3.99.-, 5.99.1.4), encoded by paeu:BN889_06506 or cna:AB433_10405.
- m-Cresotic acid + NADH + O2 + 2 H+ => H2O + NAD + CO2 + 4-Methylcatechol in the cytosol. Salicylate,Nadh:Oxygen Oxidoreductase (1-Hydroxylating,Decarboxylating) (EC 1.14.13.1), encoded by aori:SD37_31130 or bsem:WJ12_28930.
- 3-Methylsalicylate + NADH + O2 + 2 H+ => 3-Methylcatechol + H2O + NAD + CO2 in the cytosol. Salicylate,Nadh:Oxygen Oxidoreductase (1-Hydroxylating,Decarboxylating) (EC 1.14.13.1), encoded by aori:SD37_31130 or bsem:WJ12_28930.
- 4-Hydroxymethylsalicylate + NADH + O2 + 2 H+ => 4-Hydroxymethylcatechol + H2O + NAD + CO2 in the cytosol. Salicylate,Nadh:Oxygen Oxidoreductase (1-Hydroxylating,Decarboxylating) (EC 1.14.13.1), encoded by aori:SD37_31130 or bsem:WJ12_28930.

Subsystem: Naphthalene degradation